Hopanoid biosynthesis in Roseiarcus fermentans

Class: Secondary metabolite biosynthesis. Proteins placed by automatic annotation (unreviewed entries).

Other members. Genes: DFR50_11423 (A0A366FBY4)
